Pantothenate and CoA biosynthesis - Azotobacter vinelandii DJ
KEGG pathway avn00770
Organism: Azotobacter vinelandii DJ (Prokaryotes > Bacteria > other Gammaproteobacteria > Azotobacter)
Derived from the reference map by orthology, which does not show that the pathway is active here.
Class: Metabolism > Metabolism of cofactors and vitamins

Pantothenate biosynthesis, valine/L-aspartate => pantothenate (module M00119, complete in this genome)
1) L-Valine <=> 3-Methyl-2-oxobutanoic acid. L-Valine + 2-Oxoglutarate <=> 3-Methyl-2-oxobutanoic acid + L-Glutamate (R01214, EC 2.6.1.42). Catalysed by branched-chain amino acid aminotransferase: ilvE (Avin_44880).
2) 3-Methyl-2-oxobutanoic acid => 2-Dehydropantoate. 5,10-Methylenetetrahydrofolate + 3-Methyl-2-oxobutanoic acid + H2O <=> Tetrahydrofolate + 2-Dehydropantoate (R01226, EC 2.1.2.11). Catalysed by 3-methyl-2-oxobutanoate hydroxymethyltransferase: Avin_46440, panB (Avin_42710).
3) 2-Dehydropantoate <=> (R)-Pantoate. (R)-Pantoate + NADP+ <=> 2-Dehydropantoate + NADPH + H+ (R02472, EC 1.1.1.169). Catalysed by 2-dehydropantoate 2-reductase: Avin_45590, apbA (Avin_13400).
4) New starting compound: L-Aspartate => beta-Alanine. L-Aspartate <=> beta-Alanine + CO2 (R00489, EC 4.1.1.11). Catalysed by aspartate 1-decarboxylase: panD (Avin_42730).
5) (R)-Pantoate + beta-Alanine => Pantothenate. ATP + (R)-Pantoate + beta-Alanine <=> AMP + Diphosphate + Pantothenate (R02473, EC 6.3.2.1). Catalysed by pantoate--beta-alanine ligase: panC (Avin_42720).

Coenzyme A biosynthesis, pantothenate => CoA (module M00120, complete in this genome)
1) Pantothenate => D-4'-Phosphopantothenate. ATP + Pantothenate <=> ADP + D-4'-Phosphopantothenate (R03018, EC 2.7.1.33). Catalysed by type III pantothenate kinase: coaX (Avin_06060).
2) D-4'-Phosphopantothenate => (R)-4'-Phosphopantothenoyl-L-cysteine. CTP + D-4'-Phosphopantothenate + L-Cysteine <=> CMP + Diphosphate + (R)-4'-Phosphopantothenoyl-L-cysteine (R04231, EC 6.3.2.5). Catalysed by phosphopantothenoylcysteine decarboxylase / phosphopantothenate---cysteine ligase: coaBC (Avin_02930).
3) (R)-4'-Phosphopantothenoyl-L-cysteine => Pantetheine 4'-phosphate. (R)-4'-Phosphopantothenoyl-L-cysteine <=> Pantetheine 4'-phosphate + CO2 (R03269, EC 4.1.1.36). Catalysed by phosphopantothenoylcysteine decarboxylase / phosphopantothenate---cysteine ligase: coaBC.
4) Pantetheine 4'-phosphate <=> Dephospho-CoA. ATP + Pantetheine 4'-phosphate <=> Diphosphate + Dephospho-CoA (R03035, EC 2.7.7.3). Catalysed by pantetheine-phosphate adenylyltransferase: coaD (Avin_03490).
5) Dephospho-CoA => CoA. ATP + Dephospho-CoA <=> ADP + CoA (R00130, EC 2.7.1.24). Catalysed by dephospho-CoA kinase: coaE (Avin_12060).

Further reactions
- Pantetheine 4'-phosphate <=> Dephospho-CoA. Dephospho-CoA + H2O <=> Pantetheine 4'-phosphate + AMP (R03036, EC 3.6.1.9). Catalysed by nucleoside triphosphate diphosphatase: mazG (Avin_36950).
- Acyl-carrier protein => Pantetheine 4'-phosphate + Apo-[acyl-carrier protein]. Acyl-carrier protein + H2O <=> Pantetheine 4'-phosphate + Apo-[acyl-carrier protein] (R01623, EC 3.1.4.14). Catalysed by acyl carrier protein phosphodiesterase: Avin_37780.
- Pyruvate => (S)-2-Acetolactate. (S)-2-Acetolactate + CO2 <=> 2 Pyruvate (R00226, EC 2.2.1.6). Catalysed by acetolactate synthase I/II/III large subunit: ilvI (Avin_42520); acetolactate synthase I/III small subunit: ilvH (Avin_42510).
- (S)-2-Acetolactate => (R)-2,3-Dihydroxy-3-methylbutanoate. (R)-2,3-Dihydroxy-3-methylbutanoate + NADP+ <=> (S)-2-Acetolactate + NADPH + H+ (R04439, EC 1.1.1.86). Catalysed by ketol-acid reductoisomerase: ilvC (Avin_42500).
- (R)-2,3-Dihydroxy-3-methylbutanoate => 3-Methyl-2-oxobutanoic acid. (R)-2,3-Dihydroxy-3-methylbutanoate <=> 3-Methyl-2-oxobutanoic acid + H2O (R04441, EC 4.2.1.9). Catalysed by dihydroxy-acid dehydratase: ilvD (Avin_03310).
- Pantetheine => Pantetheine 4'-phosphate. ATP + Pantetheine <=> ADP + Pantetheine 4'-phosphate (R02971, EC 2.7.1.33). Catalysed by type III pantothenate kinase: coaX.
- N-((R)-Pantothenoyl)-L-cysteine => (R)-4'-Phosphopantothenoyl-L-cysteine. ATP + N-((R)-Pantothenoyl)-L-cysteine <=> ADP + (R)-4'-Phosphopantothenoyl-L-cysteine (R04391, EC 2.7.1.33). Catalysed by type III pantothenate kinase: coaX.

Modules complete in this genome
- Valine/isoleucine biosynthesis, pyruvate => valine / 2-oxobutanoate => isoleucine (M00019)
- Pantothenate biosynthesis, valine/L-aspartate => pantothenate (M00119)
- Coenzyme A biosynthesis, pantothenate => CoA (M00120)
